Glycine, serine, alanine, and threonine metabolism in Collinsella aerofaciens ERR1022300
Subsystem of AGORA2 Collinsella aerofaciens ERR1022300, a genome-scale metabolic model of Collinsella aerofaciens ERR1022300, version 2.01. It holds 10 reactions and 10 genes.

1. aspartate kinase, irreversible (ASPKi)
   L-aspartate + ATP → 4-Phospho-L-aspartate + ADP  (cytosol)
   Genes: ERR1022300.contigs.RAST.CDS.206

2. aspartate-semialdehyde dehydrogenase (ASAD), EC 1.2.1.11
   L-Aspartate 4-semialdehyde + NADP+ + phosphate ⇌ 4-Phospho-L-aspartate + H+ + NADPH  (cytosol)
   Genes: ERR1022300.contigs.RAST.CDS.205

3. homoserine dehydrogenase (NADH) (HSDx), EC 1.1.1.3
   L-homoserine + NAD+ ⇌ L-Aspartate 4-semialdehyde + H+ + NADH  (cytosol)
   Genes: ERR1022300.contigs.RAST.CDS.526

4. homoserine dehydrogenase (NADPH) (HSDy), EC 1.1.1.3
   L-homoserine + NADP+ ⇌ L-Aspartate 4-semialdehyde + H+ + NADPH  (cytosol)
   Genes: ERR1022300.contigs.RAST.CDS.526

5. homoserine kinase (HSK), EC 2.7.1.39
   ATP + L-homoserine → ADP + H+ + O-phosphonato-L-homoserine(2-)  (cytosol)
   Genes: ERR1022300.contigs.RAST.CDS.208

6. Threonine Synthase (THRS), EC 4.2.3.1
   H2O + O-phosphonato-L-homoserine(2-) → phosphate + L-threonine  (cytosol)
   Genes: ERR1022300.contigs.RAST.CDS.207

7. Threonine Aldolase (THRAr), EC 4.1.2.5
   L-threonine ⇌ Acetaldehyde + Glycine  (cytosol)
   Genes: ERR1022300.contigs.RAST.CDS.1765

8. 3-Phospho-D-glycerateNAD+ 2-oxidoreductase (PGCDr), EC 1.1.1.95
   3-Phospho-D-glycerate + NAD+ ⇌ 3-phosphonatooxypyruvate(3-) + H+ + NADH  (cytosol)
   Genes: ERR1022300.contigs.RAST.CDS.967 or ERR1022300.contigs.RAST.CDS.70

9. Phosphoserine Transaminase (PSERT), EC 2.6.1.52
   3-phosphonatooxypyruvate(3-) + L-glutamate → 2-Oxoglutarate + O-Phospho-L-serine  (cytosol)
   Genes: ERR1022300.contigs.RAST.CDS.69

10. Phosphoserine Phosphatase (L-Serine) (PSP_L), EC 3.1.3.3
   H2O + O-Phospho-L-serine → phosphate + L-serine  (cytosol)
   Genes: ERR1022300.contigs.RAST.CDS.1479